Pathway: Glycolysis / Gluconeogenesis - Candidatus Rhodoluna planktonica
KEGG pathway rpla00010
Organism: Candidatus Rhodoluna planktonica (Prokaryotes > Bacteria > Actinomycetota > Rhodoluna)
Derived from the reference map by orthology, which does not show that the pathway is active here.
Class: Metabolism > Carbohydrate metabolism

## Glycolysis, core module involving three-carbon compounds (module M00002, complete in this genome)
1) Glycerone phosphate <=> D-Glyceraldehyde 3-phosphate. D-Glyceraldehyde 3-phosphate <=> Glycerone phosphate (R01015, EC 5.3.1.1). Catalysed by triosephosphate isomerase (TIM): A4Z71_03750.
2) D-Glyceraldehyde 3-phosphate <=> 3-Phospho-D-glyceroyl phosphate. D-Glyceraldehyde 3-phosphate + Orthophosphate + NAD+ <=> 3-Phospho-D-glyceroyl phosphate + NADH + H+ (R01061, EC 1.2.1.12). Catalysed by glyceraldehyde 3-phosphate dehydrogenase (phosphorylating): A4Z71_03740.
3) 3-Phospho-D-glyceroyl phosphate <=> 3-Phospho-D-glycerate. ATP + 3-Phospho-D-glycerate <=> ADP + 3-Phospho-D-glyceroyl phosphate (R01512, EC 2.7.2.3). Catalysed by phosphoglycerate kinase: pgk (A4Z71_03745).
4) 3-Phospho-D-glycerate <=> 2-Phospho-D-glycerate. 2-Phospho-D-glycerate <=> 3-Phospho-D-glycerate (R01518, EC 5.4.2.11). Catalysed by 2,3-bisphosphoglycerate-dependent phosphoglycerate mutase: A4Z71_01570.
5) 2-Phospho-D-glycerate <=> Phosphoenolpyruvate. 2-Phospho-D-glycerate <=> Phosphoenolpyruvate + H2O (R00658, EC 4.2.1.11). Catalysed by enolase 1/2/3: eno (A4Z71_01865).
6) Phosphoenolpyruvate => Pyruvate. ATP + Pyruvate <=> ADP + Phosphoenolpyruvate (R00200, EC 2.7.1.40). Catalysed by pyruvate kinase: A4Z71_03675.

## Pyruvate oxidation, pyruvate => acetyl-CoA (module M00307, complete in this genome)
1) Pyruvate + Thiamin diphosphate => 2-(alpha-Hydroxyethyl)thiamine diphosphate. Pyruvate + Thiamin diphosphate <=> 2-(alpha-Hydroxyethyl)thiamine diphosphate + CO2 (R00014, EC 1.2.4.1). Catalysed by pyruvate dehydrogenase E1 component: A4Z71_03125.
2) 2-(alpha-Hydroxyethyl)thiamine diphosphate + Enzyme N6-(lipoyl)lysine <=> [Dihydrolipoyllysine-residue acetyltransferase] S-acetyldihydrolipoyllysine + Thiamin diphosphate (R03270, EC 1.2.4.1). Catalysed by pyruvate dehydrogenase E1 component: A4Z71_03125.
3) [Dihydrolipoyllysine-residue acetyltransferase] S-acetyldihydrolipoyllysine <=> Acetyl-CoA + Enzyme N6-(dihydrolipoyl)lysine. Acetyl-CoA + Enzyme N6-(dihydrolipoyl)lysine <=> CoA + [Dihydrolipoyllysine-residue acetyltransferase] S-acetyldihydrolipoyllysine (R02569, EC 2.3.1.12). Catalysed by pyruvate dehydrogenase E2 component (dihydrolipoyllysine-residue acetyltransferase): A4Z71_03235.
- Alternative to steps 1-3: Pyruvate => Acetyl-CoA. Pyruvate + CoA + NAD+ <=> Acetyl-CoA + CO2 + NADH + H+ (R00209, EC 1.2.1.104). Catalysed by pyruvate dehydrogenase E1 component: A4Z71_03125; dihydrolipoyl dehydrogenase: A4Z71_03240; pyruvate dehydrogenase E2 component (dihydrolipoyllysine-residue acetyltransferase): A4Z71_03235.
4) Enzyme N6-(dihydrolipoyl)lysine <=> Enzyme N6-(lipoyl)lysine. Enzyme N6-(dihydrolipoyl)lysine + NAD+ <=> Enzyme N6-(lipoyl)lysine + NADH + H+ (R07618, EC 1.8.1.4). Catalysed by dihydrolipoyl dehydrogenase: A4Z71_03240.

## Glycolysis (Embden-Meyerhof pathway), glucose => pyruvate (module M00001, partly present)
1) alpha-D-Glucose => alpha-D-Glucose 6-phosphate. ATP + alpha-D-Glucose <=> ADP + alpha-D-Glucose 6-phosphate (R01786, EC 2.7.1.2). Catalysed by glucokinase: A4Z71_00430, A4Z71_04225. Alternatively: Polyphosphate + alpha-D-Glucose <=> Polyphosphate + alpha-D-Glucose 6-phosphate (R02189, EC 2.7.1.63). Catalysed by polyphosphate glucokinase: A4Z71_03165.
2) alpha-D-Glucose 6-phosphate <=> D-Fructose 6-phosphate (R13199, EC 5.3.1.9). Catalysed by glucose-6-phosphate isomerase: A4Z71_03780.
3) D-Fructose 6-phosphate => D-Fructose 1,6-bisphosphate. Reaction R00756 or R05805. No gene is listed for this step.
4) D-Fructose 1,6-bisphosphate <=> Glycerone phosphate + D-Glyceraldehyde 3-phosphate (R01068, EC 4.1.2.13). Catalysed by fructose-bisphosphate aldolase, class II: A4Z71_00420, A4Z71_01985.
5) Glycerone phosphate <=> D-Glyceraldehyde 3-phosphate. Reaction R01015 (A4Z71_03750), as in step 1 of module M00002.
6) D-Glyceraldehyde 3-phosphate <=> 3-Phospho-D-glyceroyl phosphate. Reaction R01061 (A4Z71_03740), as in step 2 of module M00002.
7) 3-Phospho-D-glyceroyl phosphate <=> 3-Phospho-D-glycerate. Reaction R01512 (pgk), as in step 3 of module M00002.
8) 3-Phospho-D-glycerate <=> 2-Phospho-D-glycerate. Reaction R01518 (A4Z71_01570), as in step 4 of module M00002.
9) 2-Phospho-D-glycerate <=> Phosphoenolpyruvate. Reaction R00658 (eno), as in step 5 of module M00002.
10) Phosphoenolpyruvate => Pyruvate. Reaction R00200 (A4Z71_03675), as in step 6 of module M00002.

## Further reactions
- D-Fructose 1,6-bisphosphate => D-Fructose 6-phosphate. D-Fructose 1,6-bisphosphate + H2O <=> D-Fructose 6-phosphate + Orthophosphate (R00762, EC 3.1.3.11). Catalysed by fructose-1,6-bisphosphatase II: glpX (A4Z71_00305).
- alpha-D-Glucose <=> beta-D-Glucose (R01602, EC 5.1.3.3). Catalysed by aldose 1-epimerase: A4Z71_01435.
- beta-D-Glucose => beta-D-Glucose 6-phosphate. ATP + beta-D-Glucose <=> ADP + beta-D-Glucose 6-phosphate (R01600, EC 2.7.1.2). Catalysed by glucokinase: A4Z71_00430, A4Z71_04225.
- beta-D-Glucose => beta-D-Glucose 6-phosphate. Polyphosphate + beta-D-Glucose <=> Polyphosphate + beta-D-Glucose 6-phosphate (R02187, EC 2.7.1.63). Catalysed by polyphosphate glucokinase: A4Z71_03165.
- alpha-D-Glucose 6-phosphate <=> beta-D-Glucose 6-phosphate (R02739, EC 5.3.1.9). Catalysed by glucose-6-phosphate isomerase: A4Z71_03780.
- alpha-D-Glucose 6-phosphate <=> beta-D-Fructose 6-phosphate (R02740, EC 5.3.1.9). Catalysed by glucose-6-phosphate isomerase: A4Z71_03780.
- Acetate => Acetyl-CoA. ATP + Acetate + CoA <=> AMP + Diphosphate + Acetyl-CoA (R00235, EC 6.2.1.1). Catalysed by acetyl-CoA synthetase: A4Z71_01310.
- (S)-Lactate <=> Pyruvate. (S)-Lactate + NAD+ <=> Pyruvate + NADH + H+ (R00703, EC 1.1.1.27). Catalysed by L-lactate dehydrogenase: A4Z71_06325.
- Ethanol <=> Acetaldehyde. Ethanol + NADP+ <=> Acetaldehyde + NADPH + H+ (R00746, EC 1.1.1.2). Catalysed by alcohol dehydrogenase (NADP+): A4Z71_00605.
- D-Glucose 1-phosphate <=> alpha-D-Glucose 6-phosphate (R00959, EC 5.4.2.2). Catalysed by phosphoglucomutase: A4Z71_06585.

## Modules complete in this genome
- Glycolysis, core module involving three-carbon compounds (M00002)
- Pyruvate oxidation, pyruvate => acetyl-CoA (M00307)
